CMP-3-deoxy-D-manno-octulosonate biosynthesis in Candidatus Reidiella endopervernicosa

Class: Nucleotide-sugar biosynthesis. Proteins placed by automatic annotation (unreviewed entries).

Sub-pathway: CMP-3-deoxy-D-manno-octulosonate from 3-deoxy-D-manno-octulosonate and CTP
Step 1 of 1: 3-deoxy-manno-octulosonate cytidylyltransferase (EC 2.7.7.38). Genes: kdsB (HUE57_12360, A0A6N0HXG5)
  3-deoxy-alpha-D-manno-oct-2-ulosonate + CTP = CMP-3-deoxy-beta-D-manno-octulosonate + diphosphate [RHEA:23448]
